Amino sugar and nucleotide sugar metabolism - Xanthomonas cucurbitae
KEGG pathway xcz00520
Organism: Xanthomonas cucurbitae (Prokaryotes > Bacteria > other Gammaproteobacteria > Xanthomonas)
Genes are placed on KEGG's reference pathway by orthology. The organism may not use every step.
Only part of this genome's gene assignments is listed here.
Class: Metabolism > Glycan biosynthesis and metabolism

[UDP-GlcNAc biosynthesis, prokaryotes, Fru-6P => UDP-GlcNAc (module M00909, complete in this genome)]
Step 1: D-Fructose 6-phosphate => D-Glucosamine 6-phosphate. L-Glutamine + D-Fructose 6-phosphate <=> L-Glutamate + D-Glucosamine 6-phosphate (R00768, EC 2.6.1.16). Catalysed by glutamine---fructose-6-phosphate transaminase (isomerizing): EBN15_15855, glmS (EBN15_17235).
Step 2: D-Glucosamine 6-phosphate <=> alpha-D-Glucosamine 1-phosphate. alpha-D-Glucosamine 1-phosphate <=> D-Glucosamine 6-phosphate (R02060, EC 5.4.2.10). Catalysed by phosphoglucosamine mutase: EBN15_08570.
Step 3: alpha-D-Glucosamine 1-phosphate => N-Acetyl-alpha-D-glucosamine 1-phosphate. Acetyl-CoA + alpha-D-Glucosamine 1-phosphate <=> CoA + N-Acetyl-alpha-D-glucosamine 1-phosphate (R05332, EC 2.3.1.157). Catalysed by bifunctional UDP-N-acetylglucosamine pyrophosphorylase / glucosamine-1-phosphate N-acetyltransferase: glmU (EBN15_17275).
Step 4: N-Acetyl-alpha-D-glucosamine 1-phosphate => UDP-N-acetyl-alpha-D-glucosamine. UTP + N-Acetyl-alpha-D-glucosamine 1-phosphate <=> Diphosphate + UDP-N-acetyl-alpha-D-glucosamine (R00416, EC 2.7.7.23). Catalysed by bifunctional UDP-N-acetylglucosamine pyrophosphorylase / glucosamine-1-phosphate N-acetyltransferase: glmU.

[UDP-MurNAc biosynthesis, anhMurNAc => UDP-MurNAc (module M00996, complete in this genome)]
Step 1: 1,6-Anhydro-N-acetyl-beta-muramate => N-Acetylmuramic acid 6-phosphate. ATP + 1,6-Anhydro-N-acetyl-beta-muramate + H2O <=> ADP + N-Acetylmuramic acid 6-phosphate (R12755, EC 2.7.1.170). Catalysed by anhydro-N-acetylmuramic acid kinase: EBN15_18300.
Step 2: N-Acetylmuramic acid 6-phosphate => N-Acetylmuramate. N-Acetylmuramic acid 6-phosphate + H2O <=> N-Acetylmuramate + Orthophosphate (R11785, EC 3.1.3.105). Catalysed by N-acetyl-D-muramate 6-phosphate phosphatase: EBN15_10490.
Step 3: N-Acetylmuramate => N-Acetylmuramic acid alpha-1-phosphate. N-Acetylmuramate + ATP <=> N-Acetylmuramic acid alpha-1-phosphate + ADP (R11024, EC 2.7.1.221). Catalysed by N-acetylmuramate 1-kinase: EBN15_12750.
Step 4: N-Acetylmuramic acid alpha-1-phosphate => UDP-N-acetylmuramate. N-Acetylmuramic acid alpha-1-phosphate + UTP <=> UDP-N-acetylmuramate + Diphosphate (R11025, EC 2.7.7.99). Catalysed by N-acetyl-alpha-D-muramate 1-phosphate uridylyltransferase: EBN15_12755.

[UDP-Glc biosynthesis, Glc => UDP-Glc (module M00549, complete in this genome)]
Step 1: alpha-D-Glucose => alpha-D-Glucose 6-phosphate. ATP + alpha-D-Glucose <=> ADP + alpha-D-Glucose 6-phosphate (R01786, EC 2.7.1.2). Catalysed by glucokinase: EBN15_11100, EBN15_13400.
Step 2: alpha-D-Glucose 6-phosphate <=> D-Glucose 1-phosphate. D-Glucose 1-phosphate <=> alpha-D-Glucose 6-phosphate (R00959, EC 5.4.2.2). Catalysed by phosphomannomutase / phosphoglucomutase: EBN15_18370.
Step 3: D-Glucose 1-phosphate <=> UDP-glucose. UTP + D-Glucose 1-phosphate <=> Diphosphate + UDP-glucose (R00289, EC 2.7.7.9). Catalysed by UTP--glucose-1-phosphate uridylyltransferase: galU (EBN15_10880).

[GDP-Man biosynthesis, Fru-6P => GDP-Man (module M01000, complete in this genome)]
Step 1: D-Fructose 6-phosphate <=> D-Mannose 6-phosphate. D-Mannose 6-phosphate <=> D-Fructose 6-phosphate (R00772, EC 5.3.1.8). Catalysed by mannose-1-phosphate guanylyltransferase / mannose-6-phosphate isomerase: EBN15_02470.
Step 2: D-Mannose 6-phosphate <=> D-Mannose 1-phosphate (R01818, EC 5.4.2.8). Catalysed by phosphomannomutase / phosphoglucomutase: EBN15_18370.
Step 3: D-Mannose 1-phosphate <=> GDP-mannose. GTP + D-Mannose 1-phosphate <=> Diphosphate + GDP-mannose (R00885, EC 2.7.7.13). Catalysed by mannose-1-phosphate guanylyltransferase / mannose-6-phosphate isomerase: EBN15_02470.

[UDP-GlcA/GalA biosynthesis, UDP-Glc => UDP-GlcA => UDP-GalA (module M00999, complete in this genome)]
Step 1: UDP-glucose => UDP-glucuronate. UDP-glucose + H2O + 2 NAD+ <=> UDP-glucuronate + 2 NADH + 2 H+ (R00286, EC 1.1.1.22). Catalysed by UDPglucose 6-dehydrogenase: EBN15_06550.
Step 2: UDP-glucuronate <=> UDP-D-galacturonate (R01385, EC 5.1.3.6). Catalysed by UDP-glucuronate 4-epimerase: EBN15_18350.

[Further reactions]
  UDP-N-acetyl-alpha-D-glucosamine => UDP-N-acetyl-3-(1-carboxyvinyl)-D-glucosamine. Phosphoenolpyruvate + UDP-N-acetyl-alpha-D-glucosamine <=> UDP-N-acetyl-3-(1-carboxyvinyl)-D-glucosamine + Orthophosphate (R00660, EC 2.5.1.7). Catalysed by UDP-N-acetylglucosamine 1-carboxyvinyltransferase: murA (EBN15_12815).
  N-Acetyl-D-glucosamine 6-phosphate => D-Glucosamine 6-phosphate. N-Acetyl-D-glucosamine 6-phosphate + H2O <=> D-Glucosamine 6-phosphate + Acetate (R02059, EC 3.5.1.25). Catalysed by N-acetylglucosamine-6-phosphate deacetylase: nagA (EBN15_15850).
  N-Acetyl-D-glucosamine => N-Acetyl-alpha-D-glucosamine 1-phosphate. N-Acetyl-D-glucosamine + ATP <=> N-Acetyl-alpha-D-glucosamine 1-phosphate + ADP (R08968, EC 2.7.1.162, 2.7.1.-). Catalysed by N-acetylmuramate 1-kinase: EBN15_12750.
  Chitobiose => N-Acetyl-D-glucosamine. Chitobiose + H2O <=> 2 N-Acetyl-D-glucosamine (R00022, EC 3.2.1.52). Catalysed by beta-N-acetylhexosaminidase: EBN15_05580.
  D-Glucose 1-phosphate => dTDP-glucose. dTTP + D-Glucose 1-phosphate <=> Diphosphate + dTDP-glucose (R02328, EC 2.7.7.24). Catalysed by glucose-1-phosphate thymidylyltransferase: rfbA (EBN15_02455).
  1,4-beta-D-Xylan => D-Xylose. D-Xylose + 1,4-beta-D-Xylan <=> 1,4-beta-D-Xylan + H2O (R01433, EC 3.2.1.37). Catalysed by xylan 1,4-beta-xylosidase: EBN15_19615.
  Arabinan => L-Arabinose. Arabinan + H2O <=> Arabinan + L-Arabinose (R01762, EC 3.2.1.55). Catalysed by alpha-L-arabinofuranosidase: EBN15_05260.
  D-Mannose => D-Mannose 6-phosphate. Protein N(pi)-phospho-L-histidine + D-Mannose <=> Protein histidine + D-Mannose 6-phosphate (R02630, EC 2.7.1.191). Catalysed by mannose PTS system EIIA component: EBN15_12875.
  D-Fructose => D-Fructose 6-phosphate. ATP + D-Fructose <=> ADP + D-Fructose 6-phosphate (R00760, EC 2.7.1.4). Catalysed by fructokinase: EBN15_06585.

[Modules complete in this genome]
  UDP-Glc biosynthesis, Glc => UDP-Glc (M00549)
  UDP-GlcNAc biosynthesis, prokaryotes, Fru-6P => UDP-GlcNAc (M00909)
  UDP-GlcA/GalA biosynthesis, UDP-Glc => UDP-GlcA => UDP-GalA (M00999)
  UDP-MurNAc biosynthesis, anhMurNAc => UDP-MurNAc (M00996)
  GDP-Man biosynthesis, Fru-6P => GDP-Man (M01000)
